Organism: Homo sapiens

Components:
- RRM2 (Ribonucleoside-diphosphate reductase subunit M2, UniProt P31350)
- RRM2B (Ribonucleoside-diphosphate reductase subunit M2 B, UniProt Q7LG56)

hu.MAP: huMAP3_03279.1
Evidence: machine learning method evidence used in automatic assertion (ECO:0008004)

Complex: Predicted complex RRM2-RRM2B
Complex Portal accession: CPX-12483